Cysteine degradation

Organism: Leersia perrieri
Source: Plant Reactome R-LPE-1119612; GO: L-cysteine catabolic process (GO:0019448)

Inferred computationally, by protein orthology, from the curated rice pathway; names of forms and residue numbers follow that pathway's proteins.

Part of: Amino acid catabolism

Steps (the source gives no order; links and order are inferred where one step's product is used by another):

Step 1. Formation of sulfite
Reaction: S-sulfanylglutathione + H2O + O2 -> sulfite(2-) + GSH
Location: mitochondrial matrix
Catalysed by: LPERR01G22060, sulfur dioxygenase activity (EC 1.13.11.18)
Where:
  GSH = glutathione
Followed by: step 2

Step 2. Conversion of sulfite to sulfate
Reaction: H2O + sulfite(2-) + O2 -> H2O2 + SO4(2-)
Location: mitochondrial matrix
Catalysed by: LPERR12G09040, sulfite oxidase activity (EC 1.8.3.1)
Where:
  SO4(2-) = sulfate

Step 3. Conversion of L-Cys to L-Ala
Reaction: a protein L-cysteine + L-Cys -> L-Ala + a protein-S-sulfanylcysteine
Location: mitochondrial matrix
Catalysed by: LPERR09G04390, cysteine desulfurase activity (EC 2.8.1.7)
Where:
  L-Cys = L-cysteine zwitterion
  L-Ala = L-alanine zwitterion

Step 4. Conversion of L-Cys to sulfide
Reaction: H2O + L-Cys -> NH3 + S(2-) + PYR
Location: peroxisomal matrix
Catalysed by: LPERR01G11090, L-cysteine desulfhydrase activity (EC 4.4.1.1)
Where:
  S(2-) = sulfide(2-)
  PYR = pyruvate

Step 5. Conversion of L-Cys to sulfide
Reaction: H2O + L-Cys -> NH3 + PYR + S(2-)
Location: cytosol
Catalysed by: LPERR01G11080, L-cysteine desulfhydrase activity (EC 4.4.1.1)

Step 6. Conversion of 3-mercaptopyruvate to pyruvate
Reaction: 3MPYR + HCN -> HSCN + PYR
Location: mitochondrial matrix
Catalysed by: LPERR12G15370 [cytosol], 3-mercaptopyruvate sulfurtransferase activity (EC 2.8.1.2)
Where:
  3MPYR = 3-mercaptopyruvate
  HCN = hydrogen cyanide
  HSCN = thiocyanate

Genes (6): LPERR01G11080, LPERR01G11090, LPERR01G22060, LPERR09G04390, LPERR12G09040, LPERR12G15370